Roseitalea-porphyridii (paromita98/RECONSTRUCTION-OF-GENOME-SCALE-METABOLIC-MODEL): D-galactose detoxification
Organism: Roseitalea porphyridii
3 reactions and 2 genes.

1. UDPglucose 4-epimerase (rxn00214_c0), EC 5.1.3.2
   UDP-glucose <=> UDP-galactose  (cytosol)
   Genes: NZ_CP036532_1_3078305_3079312

2. UDP-N-acetyl-D-glucosamine 4-epimerase (rxn00295_c0), EC 5.1.3.7
   UDP-N-acetylglucosamine <=> UDP-N-acetyl-D-galactosamine  (cytosol)
   Genes: NZ_CP036532_1_3078305_3079306

3. dTDPglucose 4-epimerase (rxn02138_c0), EC 5.1.3.2
   dTDPglucose <=> dTDP-galactose  (cytosol)
   Genes: NZ_CP036532_1_3078305_3079312